Phytohormone action > abscisic acid > perception and signalling > receptor activities > cytoplasm-localized receptor complex
Ceratophyllum demersum, MapMan bin assignment (PLAZA 5.0)

Identifier: 11.1.2.1.1
Parent bin: Phytohormone action > abscisic acid > perception and signalling > receptor activities
Child terms with annotated genes: Phytohormone action > abscisic acid > perception and signalling > receptor activities > cytoplasm-localized receptor complex > receptor component PYL/RCAR (11); Phytohormone action > abscisic acid > perception and signalling > receptor activities > cytoplasm-localized receptor complex > regulatory phosphatase component (2)

Phytohormone action > abscisic acid > perception and signalling > receptor activities > cytoplasm-localized receptor complex > receptor component PYL/RCAR (11):
CDE07G1429, CDE12G0851, CDE10G1186, CDE06G0444, CDE06G0804, CDE04G1678, CDE04G1653, CDE06G0308, CDE04G3349, CDE03G0224, CDE06G0051

Phytohormone action > abscisic acid > perception and signalling > receptor activities > cytoplasm-localized receptor complex > regulatory phosphatase component (2):
CDE04G3655, CDE02G4428
